Intestinal immune network for IgA production - Phaethon lepturus (White-tailed tropicbird)
KEGG pathway plet04672
Organism: Phaethon lepturus (White-tailed tropicbird) (Eukaryotes > Animals > Birds > other Neoaves)
Projected from a reference pathway through KEGG orthologs, so not all of it need apply to this organism.
Class: Organismal Systems > Immune system

The intestine is the largest lymphoid tissue in the body. One striking feature of intestinal immunity is its ability to generate great amounts of noninflammatory immunoglobulin A (IgA) antibodies that serve as the first line of defense against microorganisms. The basic map of IgA production includes induction of mucosal B cells in the Peyer's patches, circulation through the bloodstream and homing to intestinal mucosa of IgA-commited plasma cells, and local antibody production for export across the intestinal membranes. Multiple cytokines, including TGF-{beta}, IL-10, IL-4, IL-5, and IL-6, are required to promote IgA class switching and terminal differentiation process of the B cells. Secreted IgA promotes immune exclusion by entrapping dietary antigens and microorganisms in the mucus and functions for neutralization of toxins and pathogenic microbes.

## Interactions and regulation (reference wiring, genes placed by orthology)
CD86/104622677 [CD80] activates CD28 by binding.
TNFSF13B activates TNFRSF17 and TNFRSF13C by binding.
MADCAM1 binds ITGA4.
CXCL12 binds CXCR4.
104627864 [IGH] binds PIGR.
CD40LG activates CD40 by binding.
104614407 [ICOSLG] activates 104613896 [ICOS] by binding.
IL15 binds IL15RA.

## Genes
104622677: T-lymphocyte activation antigen CD80-like [K05412]
CD86 (104616082): T-lymphocyte activation antigen CD86 [K05413]
CD28 (104616963): T-cell-specific surface glycoprotein CD28 [K06470]
IL6 (104615743): interleukin-6 [K05405]
IL10 (104621032): interleukin-10 [K05443]
TNFSF13B (104619791): tumor necrosis factor ligand superfamily member 13B [K05476]
TNFRSF17 (104619329): tumor necrosis factor receptor superfamily member 17 [K05153]
TNFRSF13C (104627197): tumor necrosis factor receptor superfamily member 13C [K05151]
104627864: uncharacterized protein LOC104627864 [K06856]
AICDA (104618143): single-stranded DNA cytosine deaminase [K10989; EC 3.5.4.38]
CD40 (104619590): tumor necrosis factor receptor superfamily member 5 [K03160]
CD40LG (104626730): CD40 ligand [K03161]
104613896: inducible T-cell costimulator-like [K06713]
104614407: ICOS ligand-like [K06710]
104627716: C-C chemokine receptor type 9-like [K04184]
ITGA4 (104627276): integrin alpha-4 [K06483]
CXCL12 (104616109): stromal cell-derived factor 1 [K10031]
CXCR4 (104627741): C-X-C chemokine receptor type 4 [K04189]
104627535: C-C motif chemokine 28-like [K05513]
MADCAM1 (104623840): mucosal addressin cell adhesion molecule 1 [K06779]
MAP3K14 (104623346): mitogen-activated protein kinase kinase kinase 14 [K04466; EC 2.7.11.25]
IL15 (104622940): interleukin-15 [K05433]
IL15RA (104628352): interleukin-15 receptor subunit alpha [K05074]
PIGR (104622333): LOW QUALITY PROTEIN: polymeric immunoglobulin receptor [K13073]
